Organism: Micromonas commoda
Source: MapMan bin assignment (PLAZA 5.0)

Genes assigned to this bin (1):
- MCO15G053

MapMan bin: DNA damage response > homologous recombination repair (HR) > exonuclease (EXO1)
Identifier: 14.3.4
Parent bin: DNA damage response > homologous recombination repair (HR)
